Exopolysaccharide biosynthesis - Candidatus Blochmanniella camponoti
KEGG pathway bhb00543
Organism: Candidatus Blochmanniella camponoti (Prokaryotes > Bacteria > Enterobacteria > Blochmanniella)
Derived from the reference map by orthology, which does not show that the pathway is active here.
Class: Metabolism > Glycan biosynthesis and metabolism

Extracellular polysaccharides or exopolysaccharides (EPS) are diverse macromolecules synthesized by microorganisms and secreted into the surrounding environment. Major parts of biofilms for bacterial communities are formed by exopolysaccharides, such as colonic acid, alginate, Psl polysaccharide, poly-N-acetyl-glucosamine and vibrio polysaccharide. Other examples of EPSs include amylovoran and stewartan in plant-pathogenic bacteria, as well as industrially used xanthan.

## Genes
  cysE (M9394_01420): serine O-acetyltransferase [K00640; EC 2.3.1.30]
